Organism: Gemmatirosa kalamazoonensis. Proteins placed by automatic annotation (unreviewed entries).

Sub-pathway: glutaryl-CoA from L-lysine
Step 6 of 6: dihydrolipoyllysine-residue succinyltransferase (EC 2.3.1.61). Genes: J421_2389 (W0RGL8)
  N(6)-[(R)-dihydrolipoyl]-L-lysyl-[protein] + succinyl-CoA = N(6)-[(R)-S(8)-succinyldihydrolipoyl]-L-lysyl-[protein] + CoA [RHEA:15213]

Pathway: L-lysine degradation via saccharopine pathway (amino-acid degradation) in Gemmatirosa kalamazoonensis.
